CDP-diacylglycerol biosynthesis in Arboricoccus pini

Class: Phospholipid metabolism. Proteins placed by automatic annotation (unreviewed entries).

Sub-pathway: CDP-diacylglycerol from sn-glycerol 3-phosphate
Step 3 of 3: phosphatidate cytidylyltransferase (EC 2.7.7.41). Genes: SAMN07250955_106110 (A0A212R725)
  a 1,2-diacyl-sn-glycero-3-phosphate + CTP + H(+) = a CDP-1,2-diacyl-sn-glycerol + diphosphate [RHEA:16229]
